A KEGG organism pathway
Organism: Poecilia formosa (Amazon molly) (Eukaryotes > Animals > Fishes > other Teleostei)
Projected from a reference pathway through KEGG orthologs, so not all of it need apply to this organism.

Interactions and regulation (reference wiring, genes placed by orthology):
* Key: -> activation, -| inhibition, => induced expression, =| repressed expression, --- binding, -+- dissociation, ..> indirect effect, -/- lost interaction, ... state change.
* Leukotriene B4/8(S)-HETE -> pparab/ppara (phosphorylation)
* 9-cis-Retinoic acid -> rxraa group (rxraa, rxrba, rxrgb, 103150406 [RXRA]) (phosphorylation)
* the complex of pparab/ppara + rxraa group => hmgcs1; 103150791 [APOA2]; pltp/103146882 [PLTP]; me3/me1; scdb/scd; 103141299 [FADS2]/103141300 [FADS2]/103141301 [FADS2]; cyp7a1; 103135748 [CYP8B1]; nr1h3; dbi/103133117 [DBI]/103141428 [DBI]; 103141782 [FABP1]/103141786 [FABP1]; slc27a4/slc27a1a/103154146 [SLC27A1_4]; lpla/lpl2a; acsl1a group (acsl1a, acsl4a, acsl3a, acsl2, acsl3b, acsl5, acsl6, acsbg2, 103151705 [ACSL], 103141998 [ACSBG]); ehhadh; acaa1; scp2a; acox3/acox1; cpt1b group (cpt1b, cpt1ab, cpt1a2b, 103156827 [CPT1A]); cpt2; acadm; angptl4/103143842 [ANGPTL4]
* the complex of ppardb + rxraa group => fabp3/fabp4a; cpt1b group; acadl; lpla/lpl2a; acox3/acox1; angptl4/103143842 [ANGPTL4]; ilk/103148510 [ILK]; 103155087 [PDPK1]/103155091 [PDPK1]
* 9(S)-HODE/13(S)-HODE -> pparg (phosphorylation)
* the complex of pparg + rxraa group => scdb/scd; nr1h3; cyp27a3/cyp27a1.1/cyp27a2; slc27a4/slc27a1a/103154146 [SLC27A1_4]; cd36; lpla/lpl2a; acsl1a group; cpt1b group; angptl4/103143842 [ANGPTL4]; plin2/plin6/103137842 [PLIN2]; fabp4b/103144236 [FABP4]; sorbs1; pck2/pck1; aqp7; gk/103130229 [glpK]

Genes:
* gk (103130063): glycerol kinase isoform X1 [K00864; EC 2.7.1.30]
* 103130229: glycerol kinase-like isoform X1 [K00864; EC 2.7.1.30]
* pltp (103132391): phospholipid transfer protein isoform X1 [K08761]
* 103133117: diazepam-binding inhibitor (GABA receptor modulator, acyl-CoA-binding protein) [K08762]
* scdb (103133485): acyl-CoA desaturase [K00507; EC 1.14.19.1]
* cpt1b (103133741): carnitine O-palmitoyltransferase 1, muscle isoform [K08765; EC 2.3.1.21]
* pparab (103134484): peroxisome proliferator-activated receptor alpha-like [K07294]
* cyp27a3 (103134814): cytochrome P450 27C1 [K00488; EC 1.14.15.15]
* fabp3 (103135058): fatty acid-binding protein, heart [K08752]
* fabp4a (103135151): fatty acid-binding protein 3, muscle and heart [K08752]
* pck2 (103135318): phosphoenolpyruvate carboxykinase [GTP], mitochondrial isoform X1 [K01596; EC 4.1.1.32]
* fabp6 (103135563): gastrotropin [K08755]
* 103135748: 7-alpha-hydroxycholest-4-en-3-one 12-alpha-hydroxylase [K07431; EC 1.14.14.139]
* pparg (103136305): peroxisome proliferator-activated receptor gamma isoform X1 [K08530]
* acsbg2 (103137262): long-chain-fatty-acid--CoA ligase ACSBG2 isoform X1 [K15013; EC 6.2.1.3]
* acsl1a (103137816): long-chain-fatty-acid--CoA ligase 1 isoform X2 [K01897; EC 6.2.1.3]
* fabp2 (103137823): fatty acid-binding protein, intestinal [K08751]
* 103137842: perilipin-2 [K17284]
* cyp27a1.1 (103138135): sterol 26-hydroxylase, mitochondrial-like isoform X1 [K00488; EC 1.14.15.15]
* fabp6 (103138440): fatty acid-binding protein 6, ileal (gastrotropin) [K08755]
* acadl (103139182): long-chain specific acyl-CoA dehydrogenase, mitochondrial isoform X1 [K00255; EC 1.3.8.8]
* aqp7 (103139575): aquaporin-7 [K08771]
* cpt2 (103139826): carnitine O-palmitoyltransferase 2, mitochondrial [K08766; EC 2.3.1.21]
* acsl4a (103139938): long-chain-fatty-acid--CoA ligase 4 [K01897; EC 6.2.1.3]
* scp2a (103140016): non-specific lipid-transfer protein-like [K08764; EC 2.3.1.176]
* cd36 (103140224): platelet glycoprotein 4 [K06259]
* me3 (103140321): NADP-dependent malic enzyme [K00029; EC 1.1.1.40]
* ilk (103140564): integrin-linked protein kinase isoform X1 [K06272; EC 2.7.11.1]
* ppardb (103141189): peroxisome proliferator-activated receptor delta [K04504]
* 103141299: fatty acid desaturase 2-like [K10226; EC 1.14.19.3]
* 103141300: fatty acid desaturase 2 [K10226; EC 1.14.19.3]
* 103141301: fatty acid desaturase 2-like isoform X1 [K10226; EC 1.14.19.3]
* 103141428: diazepam-binding inhibitor (GABA receptor modulator, acyl-CoA-binding protein) [K08762]
* 103141782: fatty acid-binding protein 1, liver [K08750]
* 103141786: fatty acid-binding protein 1, liver [K08750]
* 103141998: long-chain-fatty-acid--CoA ligase ACSBG2-like [K15013; EC 6.2.1.3]
* scd (103142291): acyl-CoA desaturase-like [K00507; EC 1.14.19.1]
* rxrgb (103142585): retinoic acid receptor RXR-gamma-B isoform X4 [K08526]
* plin2 (103143393): perilipin-2 [K17284]
* 103143583: very long-chain acyl-CoA synthetase-like [K08746; EC 6.2.1.-, 6.2.1.3]
* 103143584: very long-chain acyl-CoA synthetase-like [K08746; EC 6.2.1.-, 6.2.1.3]
* 103143842: angiopoietin-like 4 [K08767]
* 103144236: fatty acid-binding protein 4, adipocyte [K08753]
* cpt1ab (103144435): carnitine O-palmitoyltransferase 1, liver isoform-like isoform X1 [K08765; EC 2.3.1.21]
* rxraa (103144574): retinoic acid receptor RXR-alpha isoform X1 [K08524]
* 103145193: fatty acid-binding protein 2, intestinal [K08751]
* acsl3a (103145233): long-chain-fatty-acid--CoA ligase 3 [K01897; EC 6.2.1.3]
* acsl2 (103145801): long-chain-fatty-acid--CoA ligase 1-like [K01897; EC 6.2.1.3]
* rxrba (103146397): retinoic acid receptor RXR-beta-A isoform X1 [K08525]
* fabp7 (103146742): fatty acid-binding protein, brain [K08756]
* 103146882: phospholipid transfer protein [K08761]
* slc27a4 (103147838): long-chain fatty acid transport protein 4 isoform X1 [K08745; EC 6.2.1.-]
* me1 (103148069): NADP-dependent malic enzyme [K00029; EC 1.1.1.40]
* sorbs1 (103148272): sorbin and SH3 domain containing protein 1 [K06086]
* 103148510: integrin-linked protein kinase [K06272; EC 2.7.11.1]
* acadm (103148586): medium-chain specific acyl-CoA dehydrogenase, mitochondrial [K00249; EC 1.3.8.7]
* acox3 (103148850): peroxisomal acyl-coenzyme A oxidase 3 [K00232; EC 1.3.3.6]
* acsl3b (103148966): long-chain-fatty-acid--CoA ligase 3-like [K01897; EC 6.2.1.3]
* cpt1a2b (103149216): carnitine O-palmitoyltransferase 1, liver isoform-like [K08765; EC 2.3.1.21]
* nr1h3 (103149704): oxysterols receptor LXR-alpha [K08536]
* 103150406: retinoic acid receptor RXR-beta-A-like isoform X1 [K08524]
* ehhadh (103150606): peroxisomal bifunctional enzyme [K07514; EC 4.2.1.17, 1.1.1.35, 5.3.3.8]
* 103150791: apolipoprotein A-II [K08758]
* 103151705: long-chain-fatty-acid--CoA ligase 1-like [K01897; EC 6.2.1.3]
* acsl5 (103151771): long-chain-fatty-acid--CoA ligase 5 [K01897; EC 6.2.1.3]
* slc27a1a (103152010): long-chain fatty acid transport protein 1 [K08745; EC 6.2.1.-]
* acsl6 (103152202): long-chain-fatty-acid--CoA ligase 6 isoform X1 [K01897; EC 6.2.1.3]
* fabp4b (103152276): fatty acid-binding protein 4, adipocyte [K08753]
* angptl4 (103153035): angiopoietin-related protein 4 [K08767]
* acox1 (103153199): peroxisomal acyl-coenzyme A oxidase 1 isoform X2 [K00232; EC 1.3.3.6]
* hmgcs1 (103153230): hydroxymethylglutaryl-CoA synthase, cytoplasmic [K01641; EC 2.3.3.10]
* dbi (103154100): acyl-CoA-binding protein [K08762]
* cyp27a2 (103154130): sterol 26-hydroxylase, mitochondrial-like isoform X1 [K00488; EC 1.14.15.15]
* 103154146: solute carrier family 27 (fatty acid transporter), member 1/4 [K08745; EC 6.2.1.-]
* 103155067: fatty acid-binding protein 7, brain [K08756]
* 103155076: fatty acid-binding protein 7, brain [K08756]
* 103155087: 3-phosphoinositide-dependent protein kinase 1-like isoform X1 [K06276; EC 2.7.11.1]
* 103155091: 3-phosphoinositide-dependent protein kinase 1-like isoform X1 [K06276; EC 2.7.11.1]
* plin6 (103155279): perilipin-2 [K17284]
* 103155706: very long-chain acyl-CoA synthetase-like [K08746; EC 6.2.1.-, 6.2.1.3]
* pck1 (103155729): phosphoenolpyruvate carboxykinase, cytosolic [GTP] [K01596; EC 4.1.1.32]
* ppara (103156231): peroxisome proliferator-activated receptor alpha [K07294]
* cyp7a1 (103156348): cholesterol 7-alpha-monooxygenase [K00489; EC 1.14.14.23]
* acaa1 (103156444): 3-ketoacyl-CoA thiolase, peroxisomal [K07513; EC 2.3.1.16]
* 103156827: carnitine O-palmitoyltransferase 1, liver isoform-like isoform X1 [K08765; EC 2.3.1.21]
* lpla (103156884): lipoprotein lipase [K01059; EC 3.1.1.34]
* lpl2a (103156885): lipoprotein lipase-like [K01059; EC 3.1.1.34]

Compounds on the reference map, across all species:
Leukotriene B4; 13(S)-HODE; 9(S)-HODE; 8(S)-HETE; 9-cis-Retinoic acid

The pathway described above: PPAR signaling pathway - Poecilia formosa (Amazon molly)
KEGG pathway pfor03320
Class: Organismal Systems > Endocrine system

Peroxisome proliferator-activated receptors (PPARs) are nuclear hormone receptors that are activated by fatty acids and their derivatives. PPAR has three subtypes (PPARalpha, beta/delta, and gamma) showing different expression patterns in vertebrates. Each of them is encoded in a separate gene and binds fatty acids and eicosanoids. PPARalpha plays a role in the clearance of circulating or cellular lipids via the regulation of gene expression involved in lipid metabolism in liver and skeletal muscle. PPARbeta/delta is involved in lipid oxidation and cell proliferation. PPARgamma promotes adipocyte differentiation to enhance blood glucose uptake.

Related pathways:
* Fatty acid degradation; Primary bile acid biosynthesis; Glycerophospholipid metabolism; Adipocytokine signaling pathway
